Organism: Dorcoceras hygrometricum. Proteins placed by automatic annotation (unreviewed entries).

Member: cytochrome-c oxidase (EC 7.1.1.9). Genes: cox1 (G9FCP3)
  4 Fe(II)-[cytochrome c] + O2 + 8 H(+)(in) = 4 Fe(III)-[cytochrome c] + 2 H2O + 4 H(+)(out) [RHEA:11436]

Pathway: oxidative phosphorylation (energy metabolism) in Dorcoceras hygrometricum.
